Organism: Arabidopsis lyrata
Source: PlantRegMap
Method: promoter motif matches that lie in conserved elements or pass the FunTFBS conservation filter

Targets with a functional binding site (FunTFBS) (300):
312946, 314476, 315035, 322224, 322358, 323005, 324578, 333513, 335432, 336321, 338071, 339925, 340677, 340891, 344197, 345506, 345509, 349529, 353015, 353160, 358455, 470092, 470138, 470233, 470239,
470534, 470596, 470597, 471083, 471309, 471827, 471956, 472131, 472290, 472428, 472449, 472576, 472790, 473354, 473395, 473593, 473892, 473932, 474065, 474095, 474223, 474411, 474434, 474592, 474784,
474819, 474906, 474946, 475075, 475077, 475117, 475836, 475922, 476351, 476431, 476559, 476560, 476579, 476721, 476903, 476964, 477126, 477149, 477337, 477338, 477452, 477641, 477717, 477943, 477975,
478125, 478235, 478325, 478531, 478602, 478800, 478973, 479003, 479188, 479219, 479750, 479893, 479981, 480549, 480572, 480677, 481075, 481272, 481672, 481787, 481863, 482256, 482865, 483031, 483041,
483235, 483289, 483376, 483465, 483624, 483706, 483729, 483751, 484195, 484493, 484508, 484544, 484614, 484983, 485038, 485083, 485112, 485240, 485242, 485347, 485599, 486043, 486239, 486413, 486447,
486603, 486680, 486715, 486820, 486922, 486948, 487012, 487104, 487142, 487803, 487869, 487885, 488102, 488264, 488766, 488924, 488984, 489409, 489410, 489561, 489722, 489817, 490023, 490142, 490371,
490375, 490498, 490605, 490636, 490713, 490808, 490872, 490970, 491027, 491028, 491433, 491556, 491750, 491763, 492116, 492265, 492411, 492696, 492966, 493043, 493376, 493483, 493936, 494129, 494249,
494379, 494800, 495230, 495319, 495645, 495767, 496010, 496101, 496189, 496427, 496518, 496633, 496634, 496800, 496840, 497270, 497317, 888668, 891248, 892166, 897457, 898699, 899207, 899620, 899936,
900410, 900412, 901370, 903909, 906360, 906617, 906729, 908458, 909252, 910892, 913857, 915018, 915359, 917212, 918881, 918929, 919141, 919674, 920393, 920472, 920476, 920668, 920694, 920933, 920983,
921069, 921275, 922666, 922801, 922950, 923150, 924422, 924903, 925780, 926110, 926260, 926613, 927143, 927187, 927697, 928610, 928723, 928978, 929425, 929544, 930189, 931277, 931395, 931965, 931966,
932329, 932377, 932988, 933109, 933115, 934167, 934284, 934354, 934533, 934997, 935101, 935395, 935474, 935675, 935699, 935735, 936287, 937374, 937776, 938189, 939254, 939389, 939503, 939607, 940494,
940507, 941201, 941410, 941552, 941554, 942000, 942012, 942960, 944827, 944923, 945243, 946431, 947029, 947245, 947726, 948912, 948913, 949868, 950835, 951140, 951172, 951209, 951412, 951497, 952367

Targets with a motif in a conserved element (420):
492441, 487985, 497223, 489571, 945747, 474096, 481300, 475142, 908315, 951370, 941266, 943249, 323502, 472389, 476834, 494253, 496033, 936489, 325507, 490415, 491684, 473472, 479749, 331786, 472948,
474950, 481805, 482212, 472357, 488169, 495185, 328389, 948136, 929155, 921153, 481043, 928411, 937450, 486254, 479215, 493744, 471669, 492099, 486999, 483928, 486904, 351109, 932450, 474929, 901330,
486550, 480695, 479684, 481313, 493003, 952278, 894724, 916934, 492262, 332265, 494409, 941866, 492075, 908250, 496330, 915342, 890595, 485161, 929581, 326319, 919366, 944190, 315021, 950456, 477595,
487067, 919825, 910868, 910871, 484971, 495223, 938238, 318480, 926321, 931035, 485276, 476432, 487537, 493077, 490520, 479193, 913657, 492978, 479377, 911260, 887613, 318670, 488590, 489951, 324236,
941037, 314227, 488935, 483708, 480184, 938193, 948206, 331474, 950648, 487029, 904738, 471910, 946991, 485747, 917950, 897322, 496297, 490828, 483264, 950315, 470124, 486794, 938186, 493918, 939245,
492259, 485412, 317260, 476998, 918289, 484456, 942350, 496854, 476133, 338989, 496134, 356432, 922269, 934718, 914534, 933391, 477308, 481264, 923403, 487377, 471758, 475805, 473274, 496401, 353623,
939656, 939822, 487145, 480649, 484830, 920166, 483704, 927069, 912743, 935376, 477525, 485405, 487065, 472139, 930445, 483112, 924748, 931060, 496255, 486261, 490158, 477844, 313471, 470335, 474606,
472678, 490426, 480865, 331685, 487418, 951371, 492580, 493775, 488774, 928652, 482474, 495348, 947845, 475364, 936924, 478567, 935306, 908619, 318028, 934259, 486325, 320079, 488350, 487281, 940836,
490975, 477841, 935200, 319530, 483824, 951505, 934943, 944926, 934964, 480117, 887492, 949921, 493386, 930410, 904230, 482663, 351347, 913088, 887608, 472220, 923383, 491985, 951553, 490390, 321676,
494217, 351743, 909593, 909901, 473785, 493781, 492175, 948213, 949927, 893121, 902143, 324018, 950338, 949712, 492372, 952368, 940204, 491272, 926322, 900573, 473646, 921786, 903265, 941267, 496034,
894564, 473550, 495258, 477069, 486973, 479060, 331885, 485045, 474915, 949970, 941283, 920672, 488004, 470764, 924694, 485417, 490906, 480954, 888512, 479168, 938226, 923732, 937916, 476662, 941048,
933392, 477449, 324222, 491947, 931665, 471960, 949926, 943598, 492887, 930082, 927275, 927169, 482295, 903949, 922876, 479775, 483146, 916303, 934583, 495855, 944141, 943337, 334804, 481647, 893008,
926235, 496030, 339622, 912549, 478157, 470784, 899401, 487941, 944084, 903132, 313816, 951415, 471399, 316086, 330701, 490316, 483853, 483106, 480666, 923739, 483834, 487502, 472840, 950087, 491952,
479428, 316857, 948205, 899275, 475243, 895753, 478341, 485296, 938234, 488746, 484545, 495156, 484402, 479167, 493218, 480040, 488750, 926827, 485421, 359035, 490825, 496846, 944763, 939699, 921658,
913449, 486816, 486992, 495955, 495607, 896100, 481885, 919434, 358310, 312524, 486262, 320078, 472410, 926433, 485659, 316935, 477927, 926757, 936547, 480836, 479958, 494331, 478942, 481867, 472693,
951147, 496305, 481188, 478491, 496440, 486087, 495325, 320539, 937701, 480202, 898761, 491858, 473553, 941112, 478766, 483698, 479423, 928882, 932129, 476544, 476922, 474340, 928663, 489379, 929394,
470649, 937642, 489350, 950048, 934368, 489084, 486067, 491410, 496067, 892077, 490234, 482071, 485786, 941995, 952162, 470152, 479112, 915302, 486542, 316385

Regulon: 492399 targets
